Pathway: One carbon pool by folate - Nostoc sphaeroides
KEGG pathway nsh00670
Organism: Nostoc sphaeroides (Prokaryotes > Bacteria > Cyanobacteriota > Nostoc)
The steps and any description are KEGG's general ones. This genome's genes are matched to them by orthology.
Class: Metabolism > Metabolism of cofactors and vitamins

C1-unit interconversion, prokaryotes (module M00140, partly present):
(1) Tetrahydrofolate <=> 5,10-Methylenetetrahydrofolate. 5,10-Methylenetetrahydrofolate + Glycine + H2O <=> Tetrahydrofolate + L-Serine (R00945, EC 2.1.2.1). Catalysed by glycine hydroxymethyltransferase: GXM_05527.
(2) 5,10-Methylenetetrahydrofolate <=> 5,10-Methenyltetrahydrofolate. 5,10-Methylenetetrahydrofolate + NADP+ <=> 5,10-Methenyltetrahydrofolate + NADPH (R01220, EC 1.5.1.5). Catalysed by methylenetetrahydrofolate dehydrogenase (NADP+) / methenyltetrahydrofolate cyclohydrolase: GXM_02089, GXM_07314.
(3) 5,10-Methenyltetrahydrofolate <=> 10-Formyltetrahydrofolate. 5,10-Methenyltetrahydrofolate + H2O <=> 10-Formyltetrahydrofolate + H+ (R01655, EC 3.5.4.9). Catalysed by methylenetetrahydrofolate dehydrogenase (NADP+) / methenyltetrahydrofolate cyclohydrolase: GXM_02089, GXM_07314.
(4) 10-Formyltetrahydrofolate <=> Tetrahydrofolate. Reaction R00943. No gene is listed for this step.

Further reactions:
- 5-Methyltetrahydrofolate <=> Tetrahydrofolate. 5-Methyltetrahydrofolate + L-Homocysteine <=> Tetrahydrofolate + L-Methionine (R00946, EC 2.1.1.13). Catalysed by 5-methyltetrahydrofolate--homocysteine methyltransferase: GXM_05713.
- Tetrahydrofolate <=> 5,10-Methylenetetrahydrofolate. [Protein]-S8-aminomethyldihydrolipoyllysine + Tetrahydrofolate <=> Dihydrolipoylprotein + 5,10-Methylenetetrahydrofolate + Ammonia (R04125, EC 2.1.2.10). Catalysed by glycine cleavage system T protein (aminomethyltransferase): GXM_06342.
- 5,10-Methylenetetrahydrofolate <=> Tetrahydrofolate. 5,10-Methylenetetrahydrofolate + dUMP + NADPH + H+ <=> Tetrahydrofolate + dTMP + NADP+ (R06613, EC 2.1.1.148). Catalysed by thymidylate synthase (FAD): GXM_03940.
- 5,10-Methylenetetrahydrofolate => 5-Methyltetrahydrofolate. 5-Methyltetrahydrofolate + NAD+ <=> 5,10-Methylenetetrahydrofolate + NADH + H+ (R07168, EC 1.5.1.54). Catalysed by methylenetetrahydrofolate reductase (NADH): GXM_01112.
- 5,10-Methenyltetrahydrofolate => Folinic acid. Folinic acid <=> 5,10-Methenyltetrahydrofolate + H2O (R02300, EC 2.1.2.10). Catalysed by glycine cleavage system T protein (aminomethyltransferase): GXM_06342.
- Folinic acid => 5,10-Methenyltetrahydrofolate. ATP + Folinic acid + H+ <=> ADP + Orthophosphate + 5,10-Methenyltetrahydrofolate (R02301, EC 6.3.3.2). Catalysed by 5-formyltetrahydrofolate cyclo-ligase: GXM_04556.
- 5,10-Methenyltetrahydrofolate => Tetrahydrofolate. 5'-Phosphoribosylglycinamide + 5,10-Methenyltetrahydrofolate + H2O <=> 5'-Phosphoribosyl-N-formylglycinamide + Tetrahydrofolate (R04326, EC 2.1.2.2). Catalysed by phosphoribosylglycinamide formyltransferase 1: GXM_00498.
- 10-Formyltetrahydrofolate => Tetrahydrofolate. 10-Formyltetrahydrofolate + H2O <=> Formate + Tetrahydrofolate (R00944, EC 3.5.1.10). Catalysed by formyltetrahydrofolate deformylase: GXM_00331.
- 10-Formyltetrahydrofolate => Tetrahydrofolate. L-Methionyl-tRNA + 10-Formyltetrahydrofolate <=> Tetrahydrofolate + N-Formylmethionyl-tRNA (R03940, EC 2.1.2.9). Catalysed by methionyl-tRNA formyltransferase: GXM_04430.
- 10-Formyltetrahydrofolate <=> Tetrahydrofolate. 10-Formyltetrahydrofolate + 5'-Phosphoribosylglycinamide <=> Tetrahydrofolate + 5'-Phosphoribosyl-N-formylglycinamide (R04325, EC 2.1.2.2). Catalysed by phosphoribosylglycinamide formyltransferase 1: GXM_00498.
- 10-Formyltetrahydrofolate <=> Tetrahydrofolate. 10-Formyltetrahydrofolate + 1-(5'-Phosphoribosyl)-5-amino-4-imidazolecarboxamide <=> Tetrahydrofolate + 1-(5'-Phosphoribosyl)-5-formamido-4-imidazolecarboxamide (R04560, EC 2.1.2.3). Catalysed by phosphoribosylaminoimidazolecarboxamide formyltransferase / IMP cyclohydrolase: GXM_02481.

Compounds on the reference map, across all species:
ATP; S-Adenosyl-L-methionine; S-Adenosyl-L-homocysteine; Glycine; L-Serine; L-Methionine; L-Cysteine; Tetrahydrofolate; Choline; 5,10-Methylenetetrahydrofolate; L-Homocysteine; Adenosine; Sarcosine; 10-Formyltetrahydrofolate; dTMP; dUMP; Dihydrofolate; 5-Methyltetrahydrofolate; 5,10-Methenyltetrahydrofolate; Folate; Betaine aldehyde; 5-Formiminotetrahydrofolate; Betaine; N,N-Dimethylglycine; L-Cystathionine; Folinic acid

Modules complete in this genome:
- Glycine cleavage system (M00621)

Related pathways:
- Glycine, serine and threonine metabolism; Cysteine and methionine metabolism; Folate biosynthesis
